Galactose Degradation/Leloir Pathway (SMP0437805)

Organism: Tannerella forsythia
Category: Metabolite Pathway / Metabolic
Propagated by homology from SMP0000903

Description:
The degradation of galactose, also known as Leloir pathway, requires 3 main enzymes once Beta-D-galactose has been converted to galactose through an Aldose-1-epimerase. These are: galactokinase , galactose-1-phosphate uridylyltransferase and UDP-glucose 4-epimerase. Beta-D-galactose can be uptaken from the environment through a galactose proton symporter. It can also be produced by lactose degradation involving a lactose permease to uptake lactose from the environment and a beta-galactosidase to turn lactose into Beta-D-galactose. Galactose is degraded through the following process: Beta-D-galactose is introduced into the cytoplasm through a galactose proton symporter, or it can be synthesized from an alpha lactose that is introduced into the cytoplasm through a lactose permease. Alpha lactose interacts with water through a beta-galactosidase resulting in a beta-D-glucose and beta-D-galactose. Beta-D-galactose is isomerized into D-galactose. D-Galactose undergoes phosphorylation through a galactokinase, hence producing galactose 1 phosphate. On the other side of the pathway, a gluose-1-phosphate (product of the interaction of alpha-D-glucose 6-phosphate with a phosphoglucomutase resulting in a alpha-D-glucose-1-phosphate, an isomer of Glucose 1-phosphate, or an isomer of Beta-D-glucose 1-phosphate) interacts with UTP and a hydrogen ion in order to produce a uridine diphosphate glucose. This is followed by the interaction of galactose-1-phosphate with an established amount of uridine diphosphate glucose through a galactose-1-phosphate uridylyltransferase, which in turn output a glucose-1-phosphate and a uridine diphosphate galactose. The glucose -1-phosphate is transformed into a uridine diphosphate glucose through UTP--glucose-1-phosphate uridylyltransferase. The product, uridine diphosphate glucose, can undergo a reversible reaction in which it can be turned into uridine diphosphategalactose through an UDP-glucose 4-epimerase, and so the cycle can keep going as long as more lactose or galactose is imported into the cell.

Reactions among these elements:
1. α-Lactose + Water => 2 D-Galactose; enzyme: Beta-galactosidase
2. D-Galactose + Adenosine triphosphate => Galactose 1-phosphate + Adenosine diphosphate; enzyme: Galactokinase, galactokinase
3. α-D-Glucose <=> β-D-Glucose; enzyme: Aldose 1-epimerase
4. β-D-glucose 1-phosphate => α-D-glucose-1-phosphate
5. α-D-glucose-1-phosphate <=> Glucose 1-phosphate
6. β-D-glucose 1-phosphate <=> Glucose 1-phosphate
7. β-D-Glucose 6-phosphate => Glucose 6-phosphate; enzyme: Aldose 1-epimerase
8. Uridine diphosphate glucose + Galactose 1-phosphate <=> Uridine diphosphategalactose + Glucose 1-phosphate; enzyme: UDP-glucose 4-epimerase
9. Uridine diphosphategalactose => Uridine diphosphate glucose; enzyme: UDP-glucose 4-epimerase

Proteins:
L-fucose-proton symporter; D-xylose-proton symporter; Galactokinase; Aldose 1-epimerase; Beta-galactosidase; Glucose-1-phosphate thymidylyltransferase; RNA polymerase sigma factor; UDP-glucose 4-epimerase; 1,5-anhydro-D-fructose reductase; Transporter; Oxidoreductase

Genes in the diagram:
galK, EII41_07335, EII40_11820, EII41_00670, rmlA1, lnpD, afr, dauA, EII41_04225

Compounds and other labels in the diagram:
Adenosine diphosphate; Adenosine triphosphate; D-Galactose; Disulfide ; Galactose 1-phosphate; Gluconeogenesis; Glucose 1-phosphate; Glucose 6-phosphate; Hydrogen Ion; L-Malic acid; Pyridine; Pyrophosphate; Uridine diphosphategalactose; Uridine diphosphate glucose; Uridine triphosphate; Water; α-D-Glucose; α-D-glucose-1-phosphate; α-Lactose; β-D-Galactose; β-D-Glucose; β-D-glucose 1-phosphate; β-D-Glucose 6-phosphate